A KEGG organism pathway
Organism: Haloferax gibbonsii (Prokaryotes > Archaea > Methanobacteriota > Haloferax)
The steps and any description are KEGG's general ones. This genome's genes are matched to them by orthology.
Only part of this genome's gene assignments is listed here.

[Reaction sequence 1]
1) Propanoyl-CoA => (S)-Methylmalonyl-CoA. ATP + Propanoyl-CoA + HCO3- <=> ADP + Orthophosphate + (S)-Methylmalonyl-CoA (R01859, EC 6.4.1.3). Catalysed by acetyl-CoA/propionyl-CoA/long-chain acyl-CoA carboxylase, biotin carboxylase, biotin carboxyl carrier protein: ABY42_12430; acetyl-CoA/propionyl-CoA carboxylase carboxyl transferase subunit: ABY42_12350; acetyl-CoA/propionyl-CoA carboxylase, PccX subunit: ABY42_12355.
2) (S)-Methylmalonyl-CoA <=> (R)-Methylmalonyl-CoA. (R)-Methylmalonyl-CoA <=> (S)-Methylmalonyl-CoA (R02765, EC 5.1.99.1). Catalysed by methylmalonyl-CoA/ethylmalonyl-CoA epimerase: ABY42_06745, ABY42_17410.
3) (R)-Methylmalonyl-CoA <=> Succinyl-CoA (R00833, EC 5.4.99.2). Catalysed by methylmalonyl-CoA mutase, N-terminal domain: ABY42_04290, ABY42_06765; methylmalonyl-CoA mutase, C-terminal domain: ABY42_03985.

[Further reactions]
- Oxaloacetate + Propanoyl-CoA <=> 2-Methylcitrate. 2-Methylcitrate + CoA <=> Propanoyl-CoA + Oxaloacetate + H2O (R00931, EC 2.3.3.5). Catalysed by 2-methylcitrate synthase: ABY42_02155.
- (Z)-But-2-ene-1,2,3-tricarboxylate <=> (2S,3R)-3-Hydroxybutane-1,2,3-tricarboxylate. (2S,3R)-3-Hydroxybutane-1,2,3-tricarboxylate <=> (Z)-But-2-ene-1,2,3-tricarboxylate + H2O (R04425, EC 4.2.1.99). Catalysed by aconitate hydratase A / 2-methylisocitrate dehydratase: ABY42_02480, ABY42_09530.
- (2S,3R)-3-Hydroxybutane-1,2,3-tricarboxylate <=> Succinate. (2S,3R)-3-Hydroxybutane-1,2,3-tricarboxylate <=> Pyruvate + Succinate (R00409, EC 4.1.3.30). Catalysed by isocitrate/methylisocitrate lyase: ABY42_09670.
- Propanoyl-CoA <=> Propionyladenylate. Propionyladenylate + CoA <=> AMP + Propanoyl-CoA (R00926, EC 6.2.1.1). Catalysed by acetyl-CoA synthetase: ABY42_04295, ABY42_06040, ABY42_07725, ABY42_18265, ABY42_18275.
- Propionyladenylate <=> Propanoate. ATP + Propanoate <=> Diphosphate + Propionyladenylate (R01354, EC 6.2.1.1). Catalysed by acetyl-CoA synthetase: ABY42_04295, ABY42_06040, ABY42_07725, ABY42_18265, ABY42_18275.
- Propanoate <=> Propanoyl-CoA. ATP + Propanoate + CoA <=> ADP + Orthophosphate + Propanoyl-CoA (R00920, EC 6.2.1.13). Catalysed by acetate---CoA ligase (ADP-forming): ABY42_04820.
- Propanoyl-CoA => 2-Oxobutanoate. 2 Oxidized ferredoxin + 2-Oxobutanoate + CoA <=> 2 Reduced ferredoxin + Propanoyl-CoA + CO2 + 2 H+ (R01199, EC 1.2.7.1). Catalysed by pyruvate ferredoxin oxidoreductase alpha subunit: ABY42_06380; pyruvate ferredoxin oxidoreductase beta subunit: ABY42_06375.
- Enzyme N6-(dihydrolipoyl)lysine => Enzyme N6-(lipoyl)lysine. Enzyme N6-(dihydrolipoyl)lysine + NAD+ <=> Enzyme N6-(lipoyl)lysine + NADH + H+ (R07618, EC 1.8.1.4). Catalysed by dihydrolipoyl dehydrogenase: ABY42_14755.
- beta-Alanine <=> 3-Oxopropanoate. beta-Alanine + 2-Oxoglutarate <=> 3-Oxopropanoate + L-Glutamate (R00908, EC 2.6.1.19). Catalysed by 4-aminobutyrate aminotransferase: ABY42_10330, ABY42_14265, ABY42_16880; 4-aminobutyrate aminotransferase / (S)-3-amino-2-methylpropionate transaminase / 5-aminovalerate transaminase: ABY42_15805.
- Acetyl-CoA => Malonyl-CoA. ATP + Acetyl-CoA + HCO3- <=> ADP + Orthophosphate + Malonyl-CoA (R00742, EC 6.4.1.2). Catalysed by acetyl-CoA/propionyl-CoA/long-chain acyl-CoA carboxylase, biotin carboxylase, biotin carboxyl carrier protein: ABY42_12430; acetyl-CoA/propionyl-CoA carboxylase carboxyl transferase subunit: ABY42_12350; acetyl-CoA/propionyl-CoA carboxylase, PccX subunit: ABY42_12355.
- Succinate <=> Succinyl-CoA. ATP + Succinate + CoA <=> ADP + Orthophosphate + Succinyl-CoA (R00405, EC 6.2.1.5). Catalysed by succinyl-CoA synthetase alpha subunit: ABY42_12320; succinyl-CoA synthetase beta subunit: sucC (ABY42_12325).
- 2-Hydroxybutanoic acid <=> 2-Oxobutanoate. 2-Hydroxybutanoic acid + NAD+ <=> 2-Oxobutanoate + NADH + H+ (R01000, EC 1.1.1.27). Catalysed by L-lactate dehydrogenase: ABY42_01030.
- Glycerone phosphate => Methylglyoxal. Glycerone phosphate <=> Methylglyoxal + Orthophosphate (R01016, EC 4.2.3.3). Catalysed by methylglyoxal synthase: ABY42_04205.

The pathway described above: Propanoate metabolism - Haloferax gibbonsii
KEGG pathway hgi00640
Class: Metabolism > Carbohydrate metabolism

[Modules complete in this genome]
- Propanoyl-CoA metabolism, propanoyl-CoA => succinyl-CoA (M00741)
